Putrescine biosynthesis I

Organism: Oryza meridionalis
Source: Plant Reactome R-OME-1119447; GO: obsolete putrescine biosynthetic process from arginine (GO:0033388)

Inferred computationally, by protein orthology, from the curated rice pathway; names of forms and residue numbers follow that pathway's proteins.

Part of: Amine and polyamine biosynthesis

Steps:

Step 1: Arginine decarboxylase
Inputs: L-Arg
Outputs: CO2 + AGM
Location: cytosol
Catalysed by: arginine decarboxylase, arginine decarboxylase activity (EC 4.1.1.19)
Where:
  L-Arg = L-argininium(1+)
  AGM = agmatinium(2+)
  arginine decarboxylase = any of OMERI06G01830, OMERI04G00340
Leads on, in another pathway, to: Agmatine deiminase (in Putrescine biosynthesis II)

Genes (2): OMERI04G00340, OMERI06G01830